One subsystem of Gut microbiome atlas model msp_0922, a genome-scale metabolic model of unclassified Ruminococcaceae (metagenomic species pangenome msp_0922): 9 reactions.
The model file names no subsystems; reactions are grouped by the subsystem or pathway that their identifiers have in BiGG, VMH, KEGG or MetaCyc, so a group may be only a fragment of its pathway.

1. ATP:pyruvate,orthophosphate phosphotransferase, EC 2.7.9.1
   PPi + AMP + Phosphoenolpyruvate => ATP + Phosphate + Pyruvate + H+  (cytosol)

2. Acetyl-CoA:formate C-acetyltransferase, EC 2.3.1.54
   CoA + Pyruvate => Acetyl-CoA + Formate  (cytosol)

3. Acetyl-CoA:propanoate CoA-transferase, EC 2.8.3.1
   Acetyl-CoA + Propionate <=> Acetate + Propionyl-CoA  (cytosol)

4. (S)-Malate:NADP+ oxidoreductase(oxaloacetate-decarboxylating), EC 1.1.1.38, 1.1.1.39, 1.1.1.40, 4.1.1.3
   NAD + L-Malate <=> NADH + CO2 + Pyruvate  (cytosol)

5. (S)-Malate:NADP+ oxidoreductase(oxaloacetate-decarboxylating), EC 1.1.1.38, 1.1.1.39, 1.1.1.40, 4.1.1.3
   NADP + L-Malate <=> NADPH + CO2 + Pyruvate  (cytosol)

6. Oxaloacetate carboxy-lyase, EC 4.1.1.3
   Oxaloacetate + H+ => CO2 + Pyruvate  (cytosol)

7. Acetyl adenylate:CoA ligase (AMP-forming), EC 6.2.1.1
   CoA + Acetyl adenylate => AMP + Acetyl-CoA  (cytosol)

8. Acetate:CoA ligase (AMP-forming), EC 6.2.1.1
   PPi + Acetyl adenylate => ATP + Acetate + H+  (cytosol)

9. S-(2-Hydroxyacyl)glutathione hydrolase, EC 3.1.2.6
   H2O + (R)-S-Lactoylglutathione => GSH + H+ + D-Lactate  (cytosol)

Subsystem: Pyruvate metabolism